Organism: Marinobacter flavimaris. Proteins placed by automatic annotation (unreviewed entries).

Sub-pathway: L-homocysteine from S-adenosyl-L-homocysteine
Step 1 of 1: adenosylhomocysteinase (EC 3.13.2.1). Genes: ahcY (DXI23_10515, A0A3D8H3D2)
  S-adenosyl-L-homocysteine + H2O = L-homocysteine + adenosine [RHEA:21708]

Pathway: L-homocysteine biosynthesis (amino-acid biosynthesis) in Marinobacter flavimaris.
